NADH dehydrogenase in Rhodomicrobium vannielii ATCC 17100

Genome GCF_000166055.1 (Alphaproteobacteria); 15 of 15 orthologous groups present.

- NuoB, NADH:ubiquinone oxidoreductase 20 kD subunit (chain B) or related Fe-S oxidoreductase (COG0377; EC 7.1.1.2): RVAN_RS18425 (WP_245258084.1, 195 aa)
- NuoD, NADH:ubiquinone oxidoreductase 49 kD subunit (chain D) (COG0649; EC 7.1.1.2): RVAN_RS18435 (WP_013421198.1, 415 aa)
- NuoK, NADH:ubiquinone oxidoreductase subunit 11 or 4L (chain K) (COG0713; EC 7.1.1.2): RVAN_RS18265 (WP_013421164.1, 113 aa)
- NuoA, NADH:ubiquinone oxidoreductase subunit 3 (chain A) (COG0838; EC 7.1.1.2): RVAN_RS18415 (WP_013421194.1, 121 aa)
- NuoJ, NADH:ubiquinone oxidoreductase subunit 6 (chain J) (COG0839; EC 7.1.1.2): RVAN_RS18260 (WP_013421163.1, 200 aa)
- NuoC, NADH:ubiquinone oxidoreductase 27 kD subunit (chain C) (COG0852; EC 7.1.1.2): RVAN_RS18430 (WP_013421197.1, 206 aa)
- NuoH, NADH:ubiquinone oxidoreductase subunit 1 (chain H) (COG1005; EC 7.1.1.2): RVAN_RS18250 (WP_013421161.1, 343 aa)
- NuoN, NADH:ubiquinone oxidoreductase subunit 2 (chain N) (COG1007; EC 7.1.1.2): RVAN_RS18280 (WP_041789528.1, 481 aa)
- NuoM, NADH:ubiquinone oxidoreductase subunit 4 (chain M) (COG1008; EC 7.1.1.2): RVAN_RS18275 (WP_013421166.1, 512 aa)
- NuoL, Membrane H+-translocase/NADH:ubiquinone oxidoreductase subunit 5 (chain L)/Multisubunit Na+/H+ antiporter, MnhA subunit (COG1009; EC 7.1.1.2): RVAN_RS18270 (WP_013421165.1, 644 aa)
- NuoG, NADH dehydrogenase/NADH:ubiquinone oxidoreductase 75 kD subunit (chain G) (COG1034; EC 7.1.1.2): RVAN_RS18245 (WP_013421160.1, 699 aa)
- NuoI, Formate hydrogenlyase subunit 6/NADH:ubiquinone oxidoreductase 23 kD subunit (chain I) (COG1143; EC 7.1.1.2): RVAN_RS02935 (WP_013418275.1, 651 aa), RVAN_RS18255 (WP_013421162.1, 163 aa)
- NuoF, NADH:ubiquinone oxidoreductase, NADH-binding 51 kD subunit (chain F) (COG1894; EC 7.1.1.2): RVAN_RS18455 (WP_013421202.1, 430 aa)
- NuoE, NADH:ubiquinone oxidoreductase 24 kD subunit (chain E) (COG1905; EC 7.1.1.2): RVAN_RS19900 (WP_013421201.1, 341 aa)
- NDUFA12, NADH:ubiquinone oxidoreductase NDUFA12 subunit (Leigh syndrome) (COG3761): RVAN_RS18155 (WP_013421148.1, 132 aa)
